A KEGG organism pathway
Organism: Achromobacter denitrificans (Prokaryotes > Bacteria > Betaproteobacteria > Achromobacter)
Projected from a reference pathway through KEGG orthologs, so not all of it need apply to this organism.

Reaction sequence 1:
1) UMP <=> UDP. ATP + UMP <=> ADP + UDP (R00158, EC 2.7.4.22). Catalysed by uridylate kinase: APT56_12250.
2) UDP <=> UTP. ATP + UDP <=> ADP + UTP (R00156, EC 2.7.4.6). Catalysed by nucleoside-diphosphate kinase: APT56_09500.
3) UTP => CTP. ATP + UTP + Ammonia <=> ADP + Orthophosphate + CTP (R00571, EC 6.3.4.2). Catalysed by CTP synthase: pyrG (APT56_07060). Alternatively: ATP + UTP + L-Glutamine + H2O <=> ADP + Orthophosphate + CTP + L-Glutamate (R00573, EC 6.3.4.2). Catalysed by CTP synthase: pyrG.
4) CTP <=> CDP. ATP + CDP <=> ADP + CTP (R00570, EC 2.7.4.6). Catalysed by nucleoside-diphosphate kinase: APT56_09500.

Reaction sequence 2:
1) ADP => dADP. dADP + Thioredoxin disulfide + H2O <=> Thioredoxin + ADP (R02017, EC 1.17.4.1). Catalysed by ribonucleoside-diphosphate reductase alpha chain: APT56_03365, APT56_13850; ribonucleoside-diphosphate reductase beta chain: APT56_03360.
2) dADP => dATP. ATP + dADP <=> ADP + dATP (R01137, EC 2.7.4.6). Catalysed by nucleoside-diphosphate kinase: APT56_09500.
3) New starting compound: GDP => dGDP. dGDP + Thioredoxin disulfide + H2O <=> GDP + Thioredoxin (R02019, EC 1.17.4.1). Catalysed by ribonucleoside-diphosphate reductase alpha chain: APT56_03365, APT56_13850; ribonucleoside-diphosphate reductase beta chain: APT56_03360.
4) dGDP => dGTP. ATP + dGDP <=> ADP + dGTP (R01857, EC 2.7.4.6). Catalysed by nucleoside-diphosphate kinase: APT56_09500.
5) New starting compound: CDP => dCDP. dCDP + Thioredoxin disulfide + H2O <=> Thioredoxin + CDP (R02024, EC 1.17.4.1). Catalysed by ribonucleoside-diphosphate reductase alpha chain: APT56_03365, APT56_13850; ribonucleoside-diphosphate reductase beta chain: APT56_03360.
6) dCDP <=> dCTP. ATP + dCDP <=> ADP + dCTP (R02326, EC 2.7.4.6). Catalysed by nucleoside-diphosphate kinase: APT56_09500.
7) New starting compound: UDP => dUDP. dUDP + Thioredoxin disulfide + H2O <=> Thioredoxin + UDP (R02018, EC 1.17.4.1). Catalysed by ribonucleoside-diphosphate reductase alpha chain: APT56_03365, APT56_13850; ribonucleoside-diphosphate reductase beta chain: APT56_03360.
8) dUDP <=> dUTP. ATP + dUDP <=> ADP + dUTP (R02331, EC 2.7.4.6). Catalysed by nucleoside-diphosphate kinase: APT56_09500.

Reaction sequence 3:
1) L-Glutamine => Carbamoyl phosphate. 2 ATP + L-Glutamine + HCO3- + H2O <=> 2 ADP + Orthophosphate + L-Glutamate + Carbamoyl phosphate (R00575, EC 6.3.5.5). Catalysed by carbamoyl-phosphate synthase large subunit: carB (APT56_21955); carbamoyl-phosphate synthase small subunit: APT56_21960.
2) Carbamoyl phosphate => N-Carbamoyl-L-aspartate. Carbamoyl phosphate + L-Aspartate <=> Orthophosphate + N-Carbamoyl-L-aspartate (R01397, EC 2.1.3.2). Catalysed by aspartate carbamoyltransferase catalytic subunit: APT56_03170, APT56_08200.
3) N-Carbamoyl-L-aspartate <=> (S)-Dihydroorotate. (S)-Dihydroorotate + H2O <=> N-Carbamoyl-L-aspartate (R01993, EC 3.5.2.3). Catalysed by dihydroorotase: APT56_03175, APT56_04285.
4) (S)-Dihydroorotate <=> Orotate. (S)-Dihydroorotate + Quinone <=> Orotate + Hydroquinone (R01868, EC 1.3.5.2). Catalysed by dihydroorotate dehydrogenase: APT56_05450.
5) Orotate + 5-Phospho-alpha-D-ribose 1-diphosphate <=> Orotidine 5'-phosphate. Orotidine 5'-phosphate + Diphosphate <=> Orotate + 5-Phospho-alpha-D-ribose 1-diphosphate (R01870, EC 2.4.2.10). Catalysed by orotate phosphoribosyltransferase: pyrE (APT56_26805).
6) Orotidine 5'-phosphate => UMP. Orotidine 5'-phosphate <=> UMP + CO2 (R00965, EC 4.1.1.23). Catalysed by orotidine-5'-phosphate decarboxylase: pyrF (APT56_24345).

Reaction sequence 4 (genes listed for only part of it):
1) UDP => dUDP. Reaction R02018 (APT56_03365, APT56_13850, APT56_03360), as in step 7 of reaction sequence 2.
2) dUDP <=> dUTP. Reaction R02331 (APT56_09500), as in step 8 of reaction sequence 2.
3) dUTP => dUMP. Reaction R02100. No gene is listed for this step.
4) dUMP => dTMP. dUMP + 5,10-Methylenetetrahydrofolate <=> Dihydrofolate + dTMP (R02101, EC 2.1.1.45). Catalysed by thymidylate synthase: thyA (APT56_24695).
5) dTMP => dTDP. ATP + dTMP <=> ADP + dTDP (R02094, EC 2.7.4.9). Catalysed by dTMP kinase: APT56_12435.
6) dTDP <=> dTTP. ATP + dTDP <=> ADP + dTTP (R02093, EC 2.7.4.6). Catalysed by nucleoside-diphosphate kinase: APT56_09500.

Further reactions:
* 3-Ureidopropionate => beta-Alanine. 3-Ureidopropionate + H2O <=> beta-Alanine + CO2 + Ammonia (R00905, EC 3.5.1.6). Catalysed by beta-ureidopropionase / N-carbamoyl-L-amino-acid hydrolase: APT56_07220, APT56_09930, APT56_10825, APT56_25075.
* (R)-3-Ureidoisobutyrate => (R)-3-Amino-2-methylpropanoate. (R)-3-Ureidoisobutyrate + H2O <=> (R)-3-Amino-2-methylpropanoate + CO2 + Ammonia (R04666, EC 3.5.1.6). Catalysed by beta-ureidopropionase / N-carbamoyl-L-amino-acid hydrolase: APT56_07220, APT56_09930, APT56_10825, APT56_25075.
* (Z)-3-Ureidoacrylate peracid => (Z)-3-Peroxyaminoacrylate. (Z)-3-Ureidoacrylate peracid + H2O <=> (Z)-3-Peroxyaminoacrylate + Carbamate (R09947, EC 3.5.1.110). Catalysed by ureidoacrylate peracid hydrolase: APT56_03415.
* Uracil => UMP. UMP + Diphosphate <=> Uracil + 5-Phospho-alpha-D-ribose 1-diphosphate (R00966, EC 2.4.2.9). Catalysed by uracil phosphoribosyltransferase: upp (APT56_22695).
* UMP => Uridine. UMP + H2O <=> Uridine + Orthophosphate (R00963, EC 3.1.3.5). Catalysed by 5'-nucleotidase: APT56_25810; 5'/3'-nucleotidase: APT56_15175; 5'-nucleotidase / UDP-sugar diphosphatase: APT56_01640.
* dUMP => dUDP. ATP + dUMP <=> ADP + dUDP (R02098, EC 2.7.4.9). Catalysed by dTMP kinase: APT56_12435.
* dUMP => Deoxyuridine. dUMP + H2O <=> Deoxyuridine + Orthophosphate (R02102, EC 3.1.3.5). Catalysed by 5'-nucleotidase: APT56_25810; 5'/3'-nucleotidase: APT56_15175; 5'-nucleotidase / UDP-sugar diphosphatase: APT56_01640.
* dTMP => Thymidine. dTMP + H2O <=> Thymidine + Orthophosphate (R01569, EC 3.1.3.5). Catalysed by 5'-nucleotidase: APT56_25810; 5'/3'-nucleotidase: APT56_15175; 5'-nucleotidase / UDP-sugar diphosphatase: APT56_01640.
* dTTP => dTMP. dTTP + H2O <=> dTMP + Diphosphate (R11323, EC 3.6.1.-). Catalysed by nucleoside triphosphate pyrophosphatase: APT56_09190.
* Ureidoacrylate => Aminoacrylate + Carbamate. Ureidoacrylate + H2O <=> Aminoacrylate + Carbamate (R09980, EC 3.5.1.110). Catalysed by ureidoacrylate peracid hydrolase: APT56_03415.
* UTP => UMP. UTP + H2O <=> UMP + Diphosphate (R00662, EC 3.6.1.-). Catalysed by nucleoside triphosphate pyrophosphatase: APT56_09190; UTP pyrophosphatase: APT56_12210.
* UTP => dUTP. UTP + Formate <=> dUTP + CO2 + H2O (R11635, EC 1.1.98.6). Catalysed by ribonucleoside-triphosphate reductase (formate): APT56_12835.
* CTP => CMP. CTP + H2O <=> CMP + Diphosphate (R00515, EC 3.6.1.-). Catalysed by nucleoside triphosphate pyrophosphatase: APT56_09190.
* Cytosine => Uracil. Cytosine + H2O <=> Uracil + Ammonia (R00974, EC 3.5.4.1). Catalysed by cytosine/creatinine deaminase: APT56_00530.
* CMP => Cytidine. CMP + H2O <=> Cytidine + Orthophosphate (R00511, EC 3.1.3.5). Catalysed by 5'-nucleotidase: APT56_25810; 5'/3'-nucleotidase: APT56_15175; 5'-nucleotidase / UDP-sugar diphosphatase: APT56_01640.
* CMP <=> CDP. ATP + CMP <=> ADP + CDP (R00512, EC 2.7.4.25). Catalysed by CMP/dCMP kinase: APT56_07565.
* dCMP => Deoxycytidine. dCMP + H2O <=> Deoxycytidine + Orthophosphate (R01664, EC 3.1.3.5). Catalysed by 5'-nucleotidase: APT56_25810; 5'/3'-nucleotidase: APT56_15175; 5'-nucleotidase / UDP-sugar diphosphatase: APT56_01640.
* dCMP <=> dCDP. ATP + dCMP <=> ADP + dCDP (R01665, EC 2.7.4.25). Catalysed by CMP/dCMP kinase: APT56_07565.
* 2'-Deoxy-5-hydroxymethylcytidine-5'-diphosphate => 2'-Deoxy-5-hydroxymethylcytidine-5'-triphosphate. 2'-Deoxy-5-hydroxymethylcytidine-5'-diphosphate + ATP <=> 2'-Deoxy-5-hydroxymethylcytidine-5'-triphosphate + ADP (R00139, EC 2.7.4.6). Catalysed by nucleoside-diphosphate kinase: APT56_09500.
* dCTP => dUTP. dCTP + H2O <=> dUTP + Ammonia (R02325, EC 3.5.4.13). Catalysed by dCTP deaminase: dcd (APT56_24820).
* CTP => dCTP. CTP + Formate <=> dCTP + CO2 + H2O (R11636, EC 1.1.98.6). Catalysed by ribonucleoside-triphosphate reductase (formate): APT56_12835.
* 5-Methylcytosine => Thymine. 5-Methylcytosine + H2O <=> Thymine + Ammonia (R01411, EC 3.5.4.1). Catalysed by cytosine/creatinine deaminase: APT56_00530.
* 3'-UMP => Uridine. 3'-UMP + H2O <=> Uridine + Orthophosphate (R01877, EC 3.1.3.6). Catalysed by 5'/3'-nucleotidase: APT56_15175.
* 3'-CMP => Cytidine. 3'-CMP + H2O <=> Cytidine + Orthophosphate (R02370, EC 3.1.3.6). Catalysed by 5'/3'-nucleotidase: APT56_15175.

This pathway is Pyrimidine metabolism - Achromobacter denitrificans.
KEGG pathway adt00240
Class: Metabolism > Nucleotide metabolism

Modules complete in this genome:
* Pyrimidine ribonucleotide biosynthesis, UMP => UDP/UTP,CDP/CTP (M00052)
* Deoxyribonucleotide biosynthesis, ADP/GDP/CDP/UDP => dATP/dGTP/dCTP/dUTP (M00053)
